Organism: Bifidobacterium scaligerum. Proteins placed by automatic annotation (unreviewed entries).

Member: glucose-1-phosphate adenylyltransferase (EC 2.7.7.27). Genes: glgC (CUU80_01460, A0A2M9HSP5)
  alpha-D-glucose 1-phosphate + ATP + H(+) = ADP-alpha-D-glucose + diphosphate [RHEA:12120]
Other members. Genes: glgB (CUU80_03505, A0A2M9HQQ0)

Pathway: glycogen biosynthesis (glycan biosynthesis) in Bifidobacterium scaligerum.
